Proline degradation in Aurantibacillus circumpalustris Swamp196

Genome GCF_029625215.1 (Bacteroidota); 2 of 2 orthologous groups present.

- AdhE, Succinate-semialdehyde dehydrogenase (COG1012; EC 1.2.1.16): P2086_RS03270 (WP_317899004.1, 485 aa), P2086_RS03390 (WP_317899028.1, 508 aa), P2086_RS04540 (WP_317899249.1, 293 aa), P2086_RS05050 (WP_317899350.1, 480 aa), P2086_RS08175 (WP_317899964.1, 471 aa), P2086_RS12480 (WP_317897074.1, 682 aa), P2086_RS13665 (WP_317897303.1, 543 aa)
  (1) succinate semialdehyde + NADP(+) + H2O = succinate + NADPH + 2 H(+). (2) succinate semialdehyde + NAD(+) + H2O = succinate + NADH + 2 H(+)
- PutA, Proline dehydrogenase (COG0506; EC 1.5.5.2): P2086_RS08560 (WP_317900034.1, 402 aa), P2086_RS08805 (WP_317900082.1, 385 aa)
  L-proline + a quinone = (S)-1-pyrroline-5-carboxylate + a quinol + H(+)
